A KEGG organism pathway
Organism: Mycolicibacterium sarraceniae (Prokaryotes > Bacteria > Actinomycetota > Mycolicibacterium)
The steps and any description are KEGG's general ones. This genome's genes are matched to them by orthology.

Reaction sequence 1:
1) Propanoyl-CoA => (S)-Methylmalonyl-CoA. ATP + Propanoyl-CoA + HCO3- <=> ADP + Orthophosphate + (S)-Methylmalonyl-CoA (R01859, EC 6.4.1.3). Catalysed by acetyl-CoA/propionyl-CoA/long-chain acyl-CoA carboxylase, biotin carboxylase, biotin carboxyl carrier protein: MSAR_04470; acetyl-CoA/propionyl-CoA carboxylase carboxyl transferase subunit: accD6 (MSAR_35150); propionyl-CoA/long-chain acyl-CoA carboxylase carboxyl transferase subunit: MSAR_04410; acyl-CoA carboxylase epsilon subunit: MSAR_04420.
2) (S)-Methylmalonyl-CoA <=> (R)-Methylmalonyl-CoA. (R)-Methylmalonyl-CoA <=> (S)-Methylmalonyl-CoA (R02765, EC 5.1.99.1). Catalysed by methylmalonyl-CoA/ethylmalonyl-CoA epimerase: mce (MSAR_30080).
3) (R)-Methylmalonyl-CoA <=> Succinyl-CoA (R00833, EC 5.4.99.2). Catalysed by methylmalonyl-CoA mutase: MSAR_43850, mutA (MSAR_43860); methylmalonyl-CoA mutase, N-terminal domain: MSAR_30590; methylmalonyl-CoA mutase, C-terminal domain: MSAR_30600.

Further reactions:
* Propanoyl-CoA <=> Propenoyl-CoA. Propanoyl-CoA + Oxygen <=> Propenoyl-CoA + Hydrogen peroxide (R12356, EC 1.3.3.6). Catalysed by acyl-CoA oxidase: MSAR_34410.
* Propenoyl-CoA <=> 3-Hydroxypropionyl-CoA. 3-Hydroxypropionyl-CoA <=> Propenoyl-CoA + H2O (R03045, EC 4.2.1.17). Catalysed by enoyl-CoA hydratase: echA17 (MSAR_00490), echA8 (MSAR_26540), MSAR_44060, MSAR_47540; 3-hydroxyacyl-CoA dehydrogenase / enoyl-CoA hydratase / 3-hydroxybutyryl-CoA epimerase: fadB (MSAR_08930).
* 3-Oxopropanoate => Acetyl-CoA. 3-Oxopropanoate + CoA + NAD+ <=> Acetyl-CoA + CO2 + NADH + H+ (R00705, EC 1.2.1.18, 1.2.1.27). Catalysed by malonate-semialdehyde dehydrogenase (acetylating) / methylmalonate-semialdehyde dehydrogenase: mmsA_1 (MSAR_26030), mmsA_2 (MSAR_40420).
* 3-Oxopropanoate => Acetyl-CoA. 3-Oxopropanoate + CoA + NADP+ <=> Acetyl-CoA + CO2 + NADPH + H+ (R00706, EC 1.2.1.18). Catalysed by malonate-semialdehyde dehydrogenase (acetylating) / methylmalonate-semialdehyde dehydrogenase: mmsA_1, mmsA_2.
* Oxaloacetate + Propanoyl-CoA <=> 2-Methylcitrate. 2-Methylcitrate + CoA <=> Propanoyl-CoA + Oxaloacetate + H2O (R00931, EC 2.3.3.5). Catalysed by 2-methylcitrate synthase: gltA1_1 (MSAR_02840), gltA1_2 (MSAR_05290).
* 2-Methylcitrate => (Z)-But-2-ene-1,2,3-tricarboxylate. 2-Methylcitrate <=> (Z)-But-2-ene-1,2,3-tricarboxylate + H2O (R04424, EC 4.2.1.79). Catalysed by 2-methylcitrate dehydratase: MSAR_02860, MSAR_05270.
* (Z)-But-2-ene-1,2,3-tricarboxylate <=> (2S,3R)-3-Hydroxybutane-1,2,3-tricarboxylate. (2S,3R)-3-Hydroxybutane-1,2,3-tricarboxylate <=> (Z)-But-2-ene-1,2,3-tricarboxylate + H2O (R04425, EC 4.2.1.99). Catalysed by aconitate hydratase A / 2-methylisocitrate dehydratase: acnA (MSAR_44020).
* (2S,3R)-3-Hydroxybutane-1,2,3-tricarboxylate <=> Succinate. (2S,3R)-3-Hydroxybutane-1,2,3-tricarboxylate <=> Pyruvate + Succinate (R00409, EC 4.1.3.30). Catalysed by isocitrate/methylisocitrate lyase: aceA_1 (MSAR_22650), aceA_2 (MSAR_38280); methylisocitrate lyase: prpB_1 (MSAR_02850), prpB_2 (MSAR_05280).
* Propanoyl-CoA <=> Propionyladenylate. Propionyladenylate + CoA <=> AMP + Propanoyl-CoA (R00926, EC 6.2.1.1, 6.2.1.17). Catalysed by acetyl-CoA synthetase: MSAR_11810; propionyl-CoA synthetase: MSAR_07890.
* Propionyladenylate <=> Propanoate. ATP + Propanoate <=> Diphosphate + Propionyladenylate (R01354, EC 6.2.1.1, 6.2.1.17). Catalysed by acetyl-CoA synthetase: MSAR_11810; propionyl-CoA synthetase: MSAR_07890.
* Propanoate <=> Propanoyl-CoA. ATP + Propanoate + CoA <=> ADP + Orthophosphate + Propanoyl-CoA (R00920, EC 6.2.1.13). Catalysed by acetate---CoA ligase (ADP-forming): MSAR_26370.
* Propanoyl phosphate <=> Propanoyl-CoA. Propanoyl-CoA + Orthophosphate <=> Propanoyl phosphate + CoA (R00921, EC 2.3.1.8). Catalysed by phosphate acetyltransferase: pta (MSAR_21670).
* Thiamin diphosphate + 2-Oxobutanoate => 2-(alpha-Hydroxypropyl)thiamine diphosphate. 2-Oxobutanoate + Thiamin diphosphate <=> 2-(alpha-Hydroxypropyl)thiamine diphosphate + CO2 (R10996, EC 1.2.4.4). Catalysed by 2-oxoisovalerate dehydrogenase E1 component subunit alpha: MSAR_47580; 2-oxoisovalerate dehydrogenase E1 component subunit beta: MSAR_47570.
* 2-(alpha-Hydroxypropyl)thiamine diphosphate + Enzyme N6-(lipoyl)lysine <=> Enzyme N6-(S-propyldihydrolipoyl)lysine + Thiamin diphosphate (R10997, EC 1.2.4.4). Catalysed by 2-oxoisovalerate dehydrogenase E1 component subunit alpha: MSAR_47580; 2-oxoisovalerate dehydrogenase E1 component subunit beta: MSAR_47570.
* Enzyme N6-(S-propyldihydrolipoyl)lysine => Enzyme N6-(dihydrolipoyl)lysine + Propanoyl-CoA. Propanoyl-CoA + Enzyme N6-(dihydrolipoyl)lysine <=> CoA + Enzyme N6-(S-propyldihydrolipoyl)lysine (R10998, EC 2.3.1.168). Catalysed by 2-oxoisovalerate dehydrogenase E2 component (dihydrolipoyl transacylase): MSAR_47560.
* Enzyme N6-(dihydrolipoyl)lysine => Enzyme N6-(lipoyl)lysine. Enzyme N6-(dihydrolipoyl)lysine + NAD+ <=> Enzyme N6-(lipoyl)lysine + NADH + H+ (R07618, EC 1.8.1.4). Catalysed by dihydrolipoyl dehydrogenase: lpdA (MSAR_22600).
* Propanoate <=> Propanoyl phosphate. ATP + Propanoate <=> ADP + Propanoyl phosphate (R01353, EC 2.7.2.1). Catalysed by acetate kinase: ackA (MSAR_21680).
* beta-Alanine <=> 3-Oxopropanoate. beta-Alanine + 2-Oxoglutarate <=> 3-Oxopropanoate + L-Glutamate (R00908, EC 2.6.1.19). Catalysed by 4-aminobutyrate aminotransferase / (S)-3-amino-2-methylpropionate transaminase / 5-aminovalerate transaminase: gabT_1 (MSAR_03860), gabT_2 (MSAR_45550).
* Acetyl-CoA => Malonyl-CoA. ATP + Acetyl-CoA + HCO3- <=> ADP + Orthophosphate + Malonyl-CoA (R00742, EC 6.4.1.2). Catalysed by acetyl-CoA carboxylase carboxyl transferase subunit alpha: MSAR_09080; acetyl-CoA carboxylase biotin carboxyl carrier protein: MSAR_03660; acetyl-CoA/propionyl-CoA/long-chain acyl-CoA carboxylase, biotin carboxylase, biotin carboxyl carrier protein: MSAR_04470; acetyl-CoA/propionyl-CoA carboxylase carboxyl transferase subunit: accD6.
* (S)-Methylmalonate semialdehyde => Propanoyl-CoA. (S)-Methylmalonate semialdehyde + CoA + NAD+ <=> Propanoyl-CoA + CO2 + NADH + H+ (R00935, EC 1.2.1.27). Catalysed by malonate-semialdehyde dehydrogenase (acetylating) / methylmalonate-semialdehyde dehydrogenase: mmsA_1, mmsA_2.
* Succinate <=> Succinyl-CoA. ATP + Succinate + CoA <=> ADP + Orthophosphate + Succinyl-CoA (R00405, EC 6.2.1.5). Catalysed by succinyl-CoA synthetase alpha subunit: sucD (MSAR_07710); succinyl-CoA synthetase beta subunit: sucC (MSAR_07720).

Name of this pathway: Propanoate metabolism - Mycolicibacterium sarraceniae
KEGG pathway msar00640
Class: Metabolism > Carbohydrate metabolism

Modules complete in this genome:
* Propanoyl-CoA metabolism, propanoyl-CoA => succinyl-CoA (M00741)
* Methylcitrate cycle (M00982)
